Adenosylcobalamin biosynthesis in Chromohalobacter beijerinckii

Class: Cofactor biosynthesis. Proteins placed by automatic annotation (unreviewed entries).

Sub-pathway: adenosylcobalamin from cob(II)yrinate a,c-diamide
Step 2 of 7: corrinoid adenosyltransferase (EC 2.5.1.17). Genes: BTW10_09115 (A0A1Q8TCX2)
  2 cob(II)yrinate a,c diamide + reduced [electron-transfer flavoprotein] + 2 ATP = 2 adenosylcob(III)yrinate a,c-diamide + 2 triphosphate + oxidized [electron-transfer flavoprotein] + 3 H(+) [RHEA:11528]
  2 cob(II)alamin + reduced [electron-transfer flavoprotein] + 2 ATP = 2 adenosylcob(III)alamin + 2 triphosphate + oxidized [electron-transfer flavoprotein] + 3 H(+) [RHEA:28671]
